Reactions with no subsystem in Desulfotomaculum acetoxidans DSM 771
Subsystem of EMBL GEMs Desulfotomaculum acetoxidans DSM 771, a genome-scale metabolic model of Desulfotomaculum acetoxidans DSM 771. It holds 16 reactions and 20 genes.

1. Alcohol dehydrogenase (propanol) (ALCD3), EC 1.1.1.202
   NAD+ + 1-Propanol <=> H+ + NADH + Propanal  (cytosol)
   Genes: WP_015758409.1 or WP_042317284.1

2. LL-diaminopimelate aminotransferase (DAPNH4T), EC 2.6.1.83
   LL-2,6-Diaminoheptanedioate + 2-Oxoglutarate => L-Glutamate + H+ + H2O + 2,3,4,5-Tetrahydrodipicolinate  (cytosol)
   Genes: WP_015757838.1

3. Biomass reaction (Growth)
   0.000215957 10-Formyltetrahydrofolate + 0.497466 L-Alanine + 0.000215957 S-Adenosyl-L-methionine + 0.286451 L-Arginine + 0.233442 L-Asparagine + 0.233442 L-Aspartate + 52.4155 ATP + 0.00504062 Calcium + 0.00504062 Chloride + 0.000557809 CoA + 9.68419e-05 Co2+ + 0.129292 CTP + 0.000686609 Cu2+ + 0.0886878 L-Cysteine + 0.0253397 DATP + 0.0261638 DCTP + 0.0261638 DGTP + 0.0253397 DTTP + 0.000215957 FAD + 0.00650293 Fe2+ + 0.00756142 Fe3+ + 0.254849 L-Glutamine + 0.254849 L-Glutamate + 0.59329 Glycine + 0.208303 GTP + 47.0666 H2O + 0.0917461 L-Histidine + 0.281354 L-Isoleucine + 0.189029 Potassium + 0.436303 L-Leucine + 0.332324 L-Lysine + 0.148832 L-Methionine + 0.00840103 Magnesium + 0.000215957 5,10-Methylenetetrahydrofolate + 0.000669178 Mn2+ + 9.68419e-05 Menaquinol 8 + 0.00177318 NAD+ + 0.000432883 NADP+ + 0.179414 L-Phenylalanine + 0.214074 L-Proline + 0.000215957 Pyridoxal 5'-phosphate + 0.000215957 Riboflavin + 0.208977 L-Serine + 0.004201 Sulfate + 0.000215957 5,6,7,8-Tetrahydrofolate + 0.000215957 Thiamine diphosphate + 0.245675 L-Threonine + 0.0550478 L-Tryptophan + 0.133541 L-Tyrosine + 0.0968419 Undecaprenyl-diphospho-N-acetylmuramoyl-(N-acetylglucosamine)-L-ala-D-glu-meso-2,6-diaminopimeloyl-D-ala-D-ala + 0.139553 UTP + 0.409798 L-Valine + 0.000330231 Zinc => 52.2462 ADP + 52.2462 H+ + 52.242 Phosphate + 0.749462 Diphosphate  (cytosol)

4. 3 hydroxyacyl CoA dehydrogenase  acetoacetyl CoA (HACD1_2)
   Acetoacetyl-CoA + H+ + NADH <=> NAD+ + S 3 Hydroxybutyryl CoA  (cytosol)
   Genes: WP_015757270.1

5. 3 hydroxyacyl CoA dehydratase  3 hydroxybutanoyl CoA (ECOAH1_2)
   S 3 Hydroxybutyryl CoA <=> Crotonoyl-CoA + H2O  (cytosol)

6. IMP cyclohydrolase (ICH), EC 3.5.4.10
   5-Formamido-1-(5-phospho-D-ribosyl)imidazole-4-carboxamide => H2O + IMP  (cytosol)
   Genes: WP_015756366.1

7. Acetohydroxy acid isomeroreductase (KARA1i), EC 1.1.1.86
   (S)-2-Acetolactate + H+ + NADPH => (R)-2,3-Dihydroxy-3-methylbutanoate + NADP+  (cytosol)
   Genes: WP_015756232.1

8. Phosphoglycerate kinase (PGK_1)
   3-Phospho-D-glyceroyl phosphate + ADP <=> 3-Phospho-D-glycerate + ATP  (cytosol)
   Genes: WP_015759304.1

9. Phosphoglycerate mutase (PGM_1), EC 5.4.2.12
   3-Phospho-D-glycerate <=> D-Glycerate 2-phosphate  (cytosol)
   Genes: WP_015758532.1 or WP_015759302.1

10. SCYSSL (SCYSSL_1)
   2 Reduced glutathione + S-Sulfo-L-cysteine <=> L-Cysteine + Oxidized glutathione + H+ + Sulfite  (cytosol)

11. Cysteine lyase (nadph) (CYSLY3)
   L-Cysteine + H+ + NADPH => L-Alanine + Hydrogen sulfide + NADP+  (cytosol)
   Genes: WP_042317306.1

12. Carbon monoxide dehydrogenase / acetyl-CoA synthase 2 (CODH4_1)
   H2O + Carbon monoxide + Ferredoxin (oxidized form 4:2) => CO2 + 2 H+ + Ferredoxin (reduced form 4:2)  (cytosol)
   Genes: WP_015758381.1 and WP_015758382.1 and WP_015758383.1

13. Ferredoxin : nadp reductase (FRNDPR2r_1)
   H+ + NADH + 2 NADP+ + Ferredoxin (reduced form 4:2) => NAD+ + 2 NADPH + Ferredoxin (oxidized form 4:2)  (cytosol)
   Genes: WP_015758084.1

14. Oxygen Independent coproporphyrinogen-III oxidase (CPPPGOAN2_1)
   2 S-Adenosyl-L-methionine + Coproporphyrinogen III + 2 NADPH + 2 Ferredoxin (oxidized form 4:2) => 2 CO2 + 2 5'-Deoxyadenosine + 2 H+ + 2 L-Methionine + 2 NADP+ + Protoporphyrinogen IX + 2 Ferredoxin (reduced form 4:2)  (cytosol)
   Genes: WP_015758657.1

15. Nitrogenase (NIT1b_1)
   16 ATP + 16 H2O + 4 Ferredoxin (reduced form 4:2) + Nitrogen => 16 ADP + 6 H+ + H2 + 2 Ammonium + 16 Phosphate + 4 Ferredoxin (oxidized form 4:2)  (cytosol)
   Genes: (WP_015756067.1 and WP_015756624.1 and WP_042316726.1) or (WP_015756624.1 and WP_015756628.1 and WP_042316726.1)

16. Pyruvate synthase (POR_2)
   CoA + Pyruvate + Ferredoxin (oxidized form 4:2) <=> Acetyl-CoA + CO2 + H+ + Ferredoxin (reduced form 4:2)  (cytosol)
   Genes: WP_012813511.1